Agmatine biosynthesis in Kosakonia arachidis

Class: Amine and polyamine biosynthesis. Proteins placed by automatic annotation (unreviewed entries).

Sub-pathway: agmatine from L-arginine
Step 1 of 1: arginine decarboxylase (EC 4.1.1.19). Genes: speA (SAMN05192562_102390, A0A1I7B8Q3)
  L-arginine + H(+) = agmatine + CO2 [RHEA:17641]
